MapMan bin: Cell cycle organisation > DNA replication > elongation > DNA polymerase delta complex > component POLD4
Species: Gossypium hirsutum
Database: MapMan bin assignment (PLAZA 5.0)
Identifier: 13.2.3.2.4
Parent bin: Cell cycle organisation > DNA replication > elongation > DNA polymerase delta complex

Genes assigned to this bin (5):
- Gohir.D13G162800
- Gohir.A13G001000
- Gohir.A11G225900
- Gohir.D11G234500
- Gohir.A13G157700
